MapMan bin: Protein modification > S-glutathionylation > glutaredoxin
Species: Chara braunii
Database: MapMan bin assignment (PLAZA 5.0)
Identifier: 18.8.1
Parent bin: Protein modification > S-glutathionylation

Genes assigned to this bin (4):
CBR_g18876, CBR_g32572, CBR_g50339, CBR_g8628
